# Base excision repair - Lactococcus cremoris subsp. cremoris KW2
KEGG pathway llw03410
Organism: Lactococcus cremoris subsp. cremoris KW2 (Prokaryotes > Bacteria > Bacilli > Lactococcus)
Genes are placed on KEGG's reference pathway by orthology. The organism may not use every step.
Class: Genetic Information Processing > Replication and repair

Genes:
  xth (kw2_0741): exodeoxyribonuclease III Xth [K01142; EC 3.1.11.2]
  tag (kw2_1065): DNA-3-methyladenine glycosylase I Tag [K01246; EC 3.2.2.20]
  ligA (kw2_0424): NAD-dependent DNA ligase LigA [K01972; EC 6.5.1.2]
  polA (kw2_2202): DNA polymerase I PolA [K02335; EC 2.7.7.7]
  mutY (kw2_0789): A/G-specific adenine glycosylase MutY [K03575; EC 3.2.2.31]
  ung (kw2_0226): uracil-DNA glycosylase Ung [K03648; EC 3.2.2.27]
  recJ (kw2_0591): single-stranded-DNA-specific exonuclease [K07462; EC 3.1.-.-]
  mutM (kw2_0356): formamidopyrimidine-DNA glycosylase MutM [K10563; EC 3.2.2.23, 4.2.99.18]
  nth (kw2_1016): endonuclease III Nth [K10773; EC 3.2.2.-, 4.2.99.18]
